Pathway: Riboflavin metabolism - Microbacterium oleivorans
KEGG pathway moo00740
Organism: Microbacterium oleivorans (Prokaryotes > Bacteria > Actinomycetota > Microbacterium)
Derived from the reference map by orthology, which does not show that the pathway is active here.
Class: Metabolism > Metabolism of cofactors and vitamins

Riboflavin biosynthesis, plants and bacteria, GTP => riboflavin/FMN/FAD (module M00125, complete in this genome):
1. GTP => 2,5-Diamino-6-(5-phospho-D-ribosylamino)pyrimidin-4(3H)-one. GTP + 4 H2O <=> Formate + 2,5-Diamino-6-(5-phospho-D-ribosylamino)pyrimidin-4(3H)-one + 2 Orthophosphate (R00425, EC 3.5.4.25). Catalysed by 3,4-dihydroxy 2-butanone 4-phosphate synthase / GTP cyclohydrolase II: ribBA (BWL13_02259).
2. 2,5-Diamino-6-(5-phospho-D-ribosylamino)pyrimidin-4(3H)-one => 5-Amino-6-(5'-phosphoribosylamino)uracil. 2,5-Diamino-6-(5-phospho-D-ribosylamino)pyrimidin-4(3H)-one + H2O <=> 5-Amino-6-(5'-phosphoribosylamino)uracil + Ammonia (R03459, EC 3.5.4.26). Catalysed by diaminohydroxyphosphoribosylaminopyrimidine deaminase / 5-amino-6-(5-phosphoribosylamino)uracil reductase: ribD (BWL13_02257).
3. 5-Amino-6-(5'-phosphoribosylamino)uracil => 5-Amino-6-(5'-phospho-D-ribitylamino)uracil. 5-Amino-6-(5'-phospho-D-ribitylamino)uracil + NADP+ <=> 5-Amino-6-(5'-phosphoribosylamino)uracil + NADPH + H+ (R03458, EC 1.1.1.193). Catalysed by diaminohydroxyphosphoribosylaminopyrimidine deaminase / 5-amino-6-(5-phosphoribosylamino)uracil reductase: ribD.
4. 5-Amino-6-(5'-phospho-D-ribitylamino)uracil => 5-Amino-6-(1-D-ribitylamino)uracil. 5-Amino-6-(5'-phospho-D-ribitylamino)uracil + H2O <=> 5-Amino-6-(1-D-ribitylamino)uracil + Orthophosphate (R07280, EC 3.1.3.104). Catalysed by 5-amino-6-(5-phospho-D-ribitylamino)uracil phosphatase: yidA (BWL13_00427).
5. New starting compound: D-Ribulose 5-phosphate => L-3,4-Dihydroxybutan-2-one 4-phosphate. D-Ribulose 5-phosphate <=> L-3,4-Dihydroxybutan-2-one 4-phosphate + Formate (R07281, EC 4.1.99.12). Catalysed by 3,4-dihydroxy 2-butanone 4-phosphate synthase / GTP cyclohydrolase II: ribBA.
6. 5-Amino-6-(1-D-ribitylamino)uracil + L-3,4-Dihydroxybutan-2-one 4-phosphate => 6,7-Dimethyl-8-(D-ribityl)lumazine. 5-Amino-6-(1-D-ribitylamino)uracil + L-3,4-Dihydroxybutan-2-one 4-phosphate <=> 6,7-Dimethyl-8-(D-ribityl)lumazine + 2 H2O + Orthophosphate (R04457, EC 2.5.1.78). Catalysed by 6,7-dimethyl-8-ribityllumazine synthase: ribH (BWL13_02260).
7. 6,7-Dimethyl-8-(D-ribityl)lumazine => Riboflavin. 2 6,7-Dimethyl-8-(D-ribityl)lumazine <=> Riboflavin + 5-Amino-6-(1-D-ribitylamino)uracil (R00066, EC 2.5.1.9). Catalysed by riboflavin synthase: ribE (BWL13_02258).
8. Riboflavin => FMN. ATP + Riboflavin <=> ADP + FMN (R00549, EC 2.7.1.26). Catalysed by riboflavin kinase / FMN adenylyltransferase: ribF (BWL13_02050).
9. FMN => FAD. ATP + FMN <=> Diphosphate + FAD (R00161, EC 2.7.7.2). Catalysed by riboflavin kinase / FMN adenylyltransferase: ribF.

Further reactions:
- FMN => Reduced FMN. Reduced FMN + NADP+ <=> FMN + NADPH + H+ (R05706, EC 1.5.1.38). Catalysed by FMN reductase: ssuE (BWL13_00907).

Modules complete in this genome:
- Riboflavin biosynthesis, plants and bacteria, GTP => riboflavin/FMN/FAD (M00125)
